A KEGG organism pathway
Organism: Desulfocapsa sulfexigens (Prokaryotes > Bacteria > Thermodesulfobacteriota > Desulfocapsa)
Genes are placed on KEGG's reference pathway by orthology. The organism may not use every step.

## Reaction sequence 1
(1) Acetyl-CoA <=> Acetyl phosphate. Acetyl-CoA + Orthophosphate <=> CoA + Acetyl phosphate (R00230, EC 2.3.1.8). Catalysed by phosphate acetyltransferase: UWK_00511.
(2) Acetyl phosphate <=> Acetate. ATP + Acetate <=> ADP + Acetyl phosphate (R00315, EC 2.7.2.1). Catalysed by acetate kinase: UWK_00319.

## Further reactions
L-Cysteate => Taurine. L-Cysteate <=> Taurine + CO2 (R01682, EC 4.1.1.15). Catalysed by glutamate decarboxylase: UWK_01365.
Taurine => 5-L-Glutamyl-taurine. (5-L-Glutamyl)-peptide + Taurine <=> Peptide + 5-L-Glutamyl-taurine (R01687, EC 2.3.2.2). Catalysed by gamma-glutamyltranspeptidase / glutathione hydrolase: UWK_02676.
L-Alanine <=> Pyruvate. L-Alanine + NAD+ + H2O <=> Pyruvate + Ammonia + NADH + H+ (R00396, EC 1.4.1.1). Catalysed by alanine dehydrogenase: UWK_01182.
3-Sulfino-L-alanine => Hypotaurine. 3-Sulfino-L-alanine <=> Hypotaurine + CO2 (R02466, EC 4.1.1.15). Catalysed by glutamate decarboxylase: UWK_01365.

Name of this pathway: Taurine and hypotaurine metabolism - Desulfocapsa sulfexigens
KEGG pathway dsf00430
Class: Metabolism > Metabolism of other amino acids

## Modules complete in this genome
Phosphate acetyltransferase-acetate kinase pathway, acetyl-CoA => acetate (M00579)
